Organism: Qingshengfaniella alkalisoli. Proteins placed by automatic annotation (unreviewed entries).

Sub-pathway: glycolate from 2-phosphoglycolate
Step 1 of 1: phosphoglycolate phosphatase (EC 3.1.3.18). Genes: gph (FPZ52_10940, A0A5B8IWX5)
  2-phosphoglycolate + H2O = glycolate + phosphate [RHEA:14369]

Pathway: glycolate biosynthesis (organic acid metabolism) in Qingshengfaniella alkalisoli.
